Glyoxylate cycle in Acrocarpospora macrocephala

Class: Carbohydrate metabolism. Proteins placed by automatic annotation (unreviewed entries).

Sub-pathway: (S)-malate from isocitrate
Step 2 of 2: malate synthase (EC 2.3.3.9). Genes: aceB (Amac_090640, A0A5M3X129)
  glyoxylate + acetyl-CoA + H2O = (S)-malate + CoA + H(+) [RHEA:18181]
